Organism: Sequoiadendron giganteum
Source: MapMan bin assignment (PLAZA 5.0)

Phenylalanine ammonia lyase activity (12):
SEGI_39621 SEGI_25494 SEGI_22248 SEGI_18633 SEGI_21713 SEGI_38051 SEGI_06616 SEGI_33141 SEGI_33638 SEGI_04238 SEGI_12427 SEGI_18771

Cinnamate 4-hydroxylase (4):
SEGI_04572, SEGI_19102, SEGI_25580, SEGI_39154

Ligase (5):
SEGI_01339, SEGI_01423, SEGI_18928, SEGI_30445, SEGI_36509

MapMan bin: Secondary metabolism > phenolics > p-coumaroyl-CoA biosynthesis
Identifier: 9.2.1
Parent bin: Secondary metabolism > phenolics
Child terms with annotated genes: Secondary metabolism > phenolics > p-coumaroyl-CoA biosynthesis > phenylalanine ammonia lyase activity (12); Secondary metabolism > phenolics > p-coumaroyl-CoA biosynthesis > cinnamate 4-hydroxylase (C4H) (4); Secondary metabolism > phenolics > p-coumaroyl-CoA biosynthesis > p-coumarate:CoA ligase (4CL) (5)
